Proteasome - Olea europaea var. sylvestris (wild olive)
KEGG pathway oeu03050
Organism: Olea europaea var. sylvestris (wild olive) (Eukaryotes > Plants > Eudicots > Olive family)
Derived from the reference map by orthology, which does not show that the pathway is active here.
Class: Genetic Information Processing > Folding, sorting and degradation

The proteasome is a protein-destroying apparatus involved in many essential cellular functions, such as regulation of cell cycle, cell differentiation, signal transduction pathways, antigen processing for appropriate immune responses, stress signaling, inflammatory responses, and apoptosis. It is capable of degrading a variety of cellular proteins in a rapid and timely fashion and most substrate proteins are modified by ubiquitin before their degradation by the proteasome. The proteasome is a large protein complex consisting of a proteolytic core called the 20S particle and ancillary factors that regulate its activity in various ways. The most common form is the 26S proteasome containing one 20S core particle and two 19S regulatory particles that enable the proteasome to degrade ubiquitinated proteins by an ATP-dependent mechanism. Another form is the immunoproteasome containing two 11S regulatory particles, PA28 alpha and PA28 beta, which are induced by interferon gamma under the conditions of intensified immune response. Other regulatory particles include PA28 gamma and PA200. Although PA28 gamma also belongs to a family of activators of the 20S proteasome, it is localized within the nucleus and forms a homoheptamer. PA28 gamma has been implicated in the regulation of cell cycle progression and apoptosis. PA200 has been identified as a large nuclear protein that stimulates proteasomal hydrolysis of peptides.

## Genes
- 111378690: probable 26S proteasome non-ATPase regulatory subunit 3 [K03033]
- 111380923: probable 26S proteasome non-ATPase regulatory subunit 3 [K03033]
- 111377918: uncharacterized protein LOC111377918 [K06693]
- 111368232: 26S proteasome non-ATPase regulatory subunit 9 isoform X1 [K06693]
- 111366816: 26S proteasome non-ATPase regulatory subunit 12 homolog A-like [K03035]
- 111373013: 26S proteasome non-ATPase regulatory subunit 12 homolog A-like isoform X1 [K03035]
- 111399546: 26S proteasome non-ATPase regulatory subunit 11 homolog [K03036]
- 111405315: 26S proteasome non-ATPase regulatory subunit 11 homolog [K03036]
- 111366582: 26S proteasome non-ATPase regulatory subunit 6 homolog [K03037]
- 111383946: 26S proteasome non-ATPase regulatory subunit 6 homolog [K03037]
- 111390816: 26S proteasome non-ATPase regulatory subunit 7 homolog A-like [K03038]
- 111379752: 26S proteasome non-ATPase regulatory subunit 7 homolog A [K03038]
- 111399140: 26S proteasome non-ATPase regulatory subunit 13 homolog A-like [K03039]
- 111396357: 26S proteasome non-ATPase regulatory subunit 13 homolog A-like [K03039]
- 111382927: 26S proteasome non-ATPase regulatory subunit 13 homolog B-like [K03039]
- 111368169: 26S proteasome non-ATPase regulatory subunit 14 homolog isoform X1 [K03030]
- 111394506: 26S proteasome non-ATPase regulatory subunit 14 homolog [K03030]
- 111408810: 26S proteasome non-ATPase regulatory subunit 14 homolog [K03030]
- 111390478: 26S proteasome non-ATPase regulatory subunit 8 homolog A-like [K03031]
- 111375480: 26S proteasome non-ATPase regulatory subunit 8 homolog A-like [K03031]
- 111407644: 26S proteasome non-ATPase regulatory subunit 8 homolog A-like [K03031]
- 111408891: protein DSS1 HOMOLOG ON CHROMOSOME V-like isoform X1 [K10881]
- 111372652: protein DELETION OF SUV3 SUPPRESSOR 1(I)-like [K10881]
- 111409015: 26S proteasome non-ATPase regulatory subunit 4 homolog [K03029]
- 111397249: 26S proteasome non-ATPase regulatory subunit 4 homolog [K03029]
- 111370849: 26S proteasome non-ATPase regulatory subunit 2 homolog A-like [K03028]
- 111367453: 26S proteasome non-ATPase regulatory subunit 2 homolog A-like isoform X1 [K03028]
- 111395462: 26S proteasome non-ATPase regulatory subunit 2 homolog A [K03028]
- 111374403: 26S proteasome non-ATPase regulatory subunit 1 homolog A-like [K03032]
- 111369175: 26S proteasome non-ATPase regulatory subunit 1 homolog A-like [K03032]
- 111379060: 26S proteasome non-ATPase regulatory subunit 1 homolog A-like isoform X1 [K03032]
- 111399802: 26S proteasome regulatory subunit RPN13-like [K06691]
- 111404206: 26S proteasome regulatory subunit RPN13-like [K06691]
- 111401486: 26S proteasome regulatory subunit 7A-like [K03061]
- 111367307: 26S proteasome regulatory subunit 7A [K03061]
- 111371627: 26S proteasome regulatory subunit 4 homolog A isoform X1 [K03062]
- 111403638: 26S proteasome regulatory subunit 4 homolog A-like [K03062]
- 111377309: 26S proteasome regulatory subunit 4 homolog A-like [K03062]
- 111401467: 26S proteasome regulatory subunit 8 homolog A-like [K03066]
- 111405174: 26S proteasome regulatory subunit 8 homolog A [K03066]
- 111412107: 26S proteasome regulatory subunit S10B homolog B-like [K03064]
- 111410542: 26S proteasome regulatory subunit S10B homolog B [K03064]
- 111410031: 26S proteasome regulatory subunit 6A homolog [K03065]
- 111408077: 26S proteasome regulatory subunit 6A homolog [K03065]
- 111389710: 26S proteasome regulatory subunit 6A homolog [K03065]
- 111371639: 26S proteasome regulatory subunit 6B homolog [K03063]
- 111393226: 26S proteasome regulatory subunit 6B homolog [K03063]
- 111398660: 26S proteasome regulatory subunit 6B homolog [K03063]
- 111406717: 26S proteasome regulatory subunit 6B homolog [K03063]
- 111376468: proteasome activator subunit 4 [K06699]
- 111366864: proteasome subunit alpha type-6-like [K02730; EC 3.4.25.1]
- 111366097: proteasome subunit alpha type-6 [K02730; EC 3.4.25.1]
- 111381503: proteasome subunit alpha type-2-A-like [K02726; EC 3.4.25.1]
- 111368565: proteasome subunit alpha type-2-A [K02726; EC 3.4.25.1]
- 111380553: proteasome subunit alpha type-4 [K02728; EC 3.4.25.1]
- 111396840: proteasome subunit alpha type-4-like isoform X1 [K02728; EC 3.4.25.1]
- 111394539: proteasome subunit alpha type-7 [K02731; EC 3.4.25.1]
- 111403447: proteasome subunit alpha type-5-like [K02729; EC 3.4.25.1]
- 111405080: proteasome subunit alpha type-5 isoform X1 [K02729; EC 3.4.25.1]
- 111397359: proteasome subunit alpha type-1-A-like [K02725; EC 3.4.25.1]
- 111378112: proteasome subunit alpha type-1-A-like [K02725; EC 3.4.25.1]
- 111369310: proteasome subunit alpha type-3 isoform X1 [K02727; EC 3.4.25.1]
- 111412989: proteasome subunit alpha type-3-like [K02727; EC 3.4.25.1]
- 111366327: proteasome subunit beta type-6 [K02738; EC 3.4.25.1]
- 111369841: proteasome subunit beta type-6-like [K02738; EC 3.4.25.1]
- 111404793: proteasome subunit beta type-6-like [K02738; EC 3.4.25.1]
- 111399135: proteasome subunit beta type-7-A-like [K02739; EC 3.4.25.1]
- 111406300: proteasome subunit beta type-7-A [K02739; EC 3.4.25.1]
- 111394932: proteasome subunit beta type-7-A-like [K02739; EC 3.4.25.1]
- 111372273: proteasome subunit beta type-3-A isoform X1 [K02735; EC 3.4.25.1]
- 111402365: proteasome subunit beta type-3-like [K02735; EC 3.4.25.1]
- 111408710: proteasome subunit beta type-3-A-like [K02735; EC 3.4.25.1]
- 111382638: proteasome subunit beta type-2-A-like [K02734; EC 3.4.25.1]
- 111371655: proteasome subunit beta type-2-A-like [K02734; EC 3.4.25.1]
- 111378325: proteasome subunit beta type-2-A-like [K02734; EC 3.4.25.1]
- 111391495: proteasome subunit beta type-2-A-like [K02734; EC 3.4.25.1]
- 111398853: proteasome subunit beta type-5-like [K02737; EC 3.4.25.1]
- 111403364: proteasome subunit beta type-5-like [K02737; EC 3.4.25.1]
- 111369262: proteasome subunit beta type-5-A-like [K02737; EC 3.4.25.1]
- 111392807: proteasome subunit beta type-1-like [K02732; EC 3.4.25.1]
- 111382825: proteasome subunit beta type-1-like [K02732; EC 3.4.25.1]
- 111410825: proteasome subunit beta type-1 [K02732; EC 3.4.25.1]
- 111385177: proteasome subunit beta type-4-like [K02736; EC 3.4.25.1]
- 111369923: proteasome subunit beta type-4 [K02736; EC 3.4.25.1]
- 111369369: probable proteasome inhibitor [K06700]
- 111379029: probable proteasome inhibitor isoform X1 [K06700]
- 111409194: cyclin-B1-2-like [K11599]
